DNA replication in Salmonella enterica subsp. arizonae

Class: Genetic information processing. Proteins placed by automatic annotation (unreviewed entries).

Member: ribonucleoside-diphosphate reductase (EC 1.17.4.1). Genes: nrdF (NCTC7307_01326, A0A2X4T3Z3)
  a 2'-deoxyribonucleoside 5'-diphosphate + [thioredoxin]-disulfide + H2O = a ribonucleoside 5'-diphosphate + [thioredoxin]-dithiol [RHEA:23252]
Other members. Genes: nrdB (NCTC7307_01882, A0A2X4T8G3)
